Pathway: SNARE interactions in vesicular transport - Ceratitis capitata (Mediterranean fruit fly)
KEGG pathway ccat04130
Organism: Ceratitis capitata (Mediterranean fruit fly) (Eukaryotes > Animals > Insects > Diptera)
Derived from the reference map by orthology, which does not show that the pathway is active here.
Only part of this genome's gene assignments is listed here.
Class: Genetic Information Processing > Folding, sorting and degradation

Interactions and regulation (reference wiring, genes placed by orthology)
* Key: -> activation, -| inhibition, => induced expression, =| repressed expression, --- binding, -+- dissociation, ..> indirect effect, -/- lost interaction, ... state change.
* Syb/101453570 [VAMP2] -> Syx1A
* Ykt6 -> the complex of Vti1b/Vti1a + 101453428 [STX8] + Syx7
* Bet1 -> the complex of Sec22 + Membrin + Syx5
* Sec22 -> the complex of Sec20 + Use1 + Syx18

Genes
* Syx1A (101456347): syntaxin-1A [K04560]
* Syx7 (101461800): syntaxin-7 [K08488]
* Syx16 (101454572): syntaxin-16 isoform X4 [K08489]
* Syx5 (101459250): syntaxin-5 [K08490]
* Syx17 (101461094): syntaxin-17 [K08491]
* Syx18 (101453736): uncharacterized protein LOC101453736 [K08492]
* Vti1b (101451728): vesicle transport through interaction with t-SNAREs homolog 1A [K08493]
* Vti1a (101456510): vesicle transport through interaction with t-SNAREs homolog 1A [K08493]
* Gos28 (101449155): Golgi SNAP receptor complex member 1 [K08495]
* Membrin (101455508): probable Golgi SNAP receptor complex member 2 [K08496]
* Sec20 (101455928): vesicle transport protein SEC20 [K08497]
* 101456596: syntaxin-6 isoform X2 [K08498]
* 101453428: t-SNARE affecting a late Golgi compartment protein 1 [K08501]
* Bet1 (101456780): BET1 homolog [K08504]
* Use1 (101455856): vesicle transport protein USE1 isoform X1 [K08507]
* Snap29 (101450815): synaptosomal-associated protein 29 [K08509]
* Vamp7 (101457161): vesicle-associated membrane protein 7 [K08515]
* Ykt6 (101453153): synaptobrevin homolog YKT6 [K08516]
* Sec22 (101454142): vesicle-trafficking protein SEC22b-B [K08517]
* Syb (101452206): synaptobrevin isoform X1 [K13504]
* 101453570: vesicle-associated membrane protein 2 isoform X1 [K13504]
